Carbohydrate-active enzymes of one genome, by CAZy family (locus or protein name [GenBank protein]).
Glycoside Hydrolases (GH) in 26 proteins; GlycosylTransferases (GT) in 133 proteins; Polysaccharide Lyases (PL) in 1 proteins; Carbohydrate Esterases (CE) in 5 proteins; Carbohydrate-Binding Modules (CBM) in 4 proteins

GH3 (1): Ple7327_0300 [AFY75765.1]
GH5 (1): Ple7327_1341 [AFY76730.1]
GH10 (1): Ple7327_0606 [AFY76040.1]
GH13 (3): Ple7327_1355 [AFY76743.1]; Ple7327_3119 [AFY78349.1]; Ple7327_4204 [AFY79333.1]
GH23 (1): Ple7327_2978 [AFY78215.1]
GH31 (1): Ple7327_2563 [AFY77849.1]
GH38 (1): Ple7327_0318 [AFY75783.1]
GH57 (3): Ple7327_3901 [AFY79055.1]; Ple7327_1612 [AFY76980.1]; Ple7327_4064 [AFY79204.1]
GH65 (1): Ple7327_2002 [AFY77338.1]
GH77 (1): Ple7327_4089 [AFY79224.1]
GH100 (2): Ple7327_1806 [AFY77157.1]; Ple7327_2101 [AFY77428.1]
GH102 (1): Ple7327_1140 [AFY76550.1]
GH104 (1): Ple7327_1960 [AFY77301.1]
GH114 (1): Ple7327_0936 [AFY76359.1]
GH116 (1): Ple7327_0005 [AFY75497.1]
GH176 (1): Ple7327_4214 [AFY79343.1]
GHnc (2): Ple7327_2098 [AFY77426.1]; Ple7327_1379 [AFY76766.1]
GT1 (6): Ple7327_0523 [AFY75970.1]; Ple7327_1681 [AFY77043.1]; Ple7327_1928 [AFY77271.1]; Ple7327_1929 [AFY77272.1]; Ple7327_1306 (fragment) [AFY76699.1]; Ple7327_1334 (fragment) [AFY76726.1]
GT2 (43): Ple7327_2713 [AFY77992.1]; Ple7327_0519 [AFY75966.1]; Ple7327_4386 [AFY79497.1]; Ple7327_4661 [AFY79752.1]; Ple7327_0028 [AFY75518.1]; Ple7327_0034 [AFY75524.1]; Ple7327_0035 [AFY75525.1]; Ple7327_0045 [AFY75535.1]; Ple7327_0230 [AFY75701.1]; Ple7327_0250 [AFY75718.1]; Ple7327_0278 [AFY75745.1]; Ple7327_0553 [AFY75997.1]; Ple7327_0806 [AFY76235.1]; Ple7327_1057 [AFY76472.1]; Ple7327_1305 [AFY76698.1]; Ple7327_1364 [AFY76751.1]; Ple7327_1384 [AFY76771.1]; Ple7327_1408 [AFY76795.1]; Ple7327_1490 [AFY76868.1]; Ple7327_1537 [AFY76913.1]; Ple7327_1700 [AFY77061.1]; Ple7327_1701 [AFY77062.1]; Ple7327_1767 [AFY77120.1]; Ple7327_1769 [AFY77122.1]; Ple7327_1772 [AFY77125.1]; Ple7327_1845 [AFY77192.1]; Ple7327_2194 [AFY77511.1]; Ple7327_2205 [AFY77522.1]; Ple7327_2464 [AFY77762.1]; Ple7327_2468 [AFY77766.1]; Ple7327_2494 [AFY77786.1]; Ple7327_2559 [AFY77845.1]; Ple7327_2714 [AFY77993.1]; Ple7327_3264 [AFY78486.1]; Ple7327_3636 [AFY78831.1]; Ple7327_3649 [AFY78843.1]; Ple7327_3830 [AFY78992.1]; Ple7327_4041 [AFY79182.1]; Ple7327_4042 [AFY79183.1]; Ple7327_4340 [AFY79451.1]; Ple7327_2126 [AFY77450.1]; Ple7327_4370 [AFY79481.1]; Ple7327_4383 [AFY79494.1]
GT2+GT2 (1): Ple7327_0036 [AFY75526.1]
GT4 (50): Ple7327_1094 [AFY76507.1]; Ple7327_0033 [AFY75523.1]; Ple7327_0177 [AFY75654.1]; Ple7327_0352 [AFY75814.1]; Ple7327_0671 [AFY76103.1]; Ple7327_0750 [AFY76180.1]; Ple7327_0808 [AFY76237.1]; Ple7327_1199 [AFY76600.1]; Ple7327_1344 [AFY76733.1]; Ple7327_1365 [AFY76752.1]; Ple7327_1372 [AFY76759.1]; Ple7327_1382 [AFY76769.1]; Ple7327_1383 [AFY76770.1]; Ple7327_1385 [AFY76772.1]; Ple7327_1387 [AFY76774.1]; Ple7327_1534 [AFY76910.1]; Ple7327_1695 [AFY77057.1]; Ple7327_1699 [AFY77060.1]; Ple7327_1796 [AFY77149.1]; Ple7327_1957 [AFY77298.1]; Ple7327_2003 [AFY77339.1]; Ple7327_2029 [AFY77363.1]; Ple7327_2195 [AFY77512.1]; Ple7327_2213 [AFY77530.1]; Ple7327_2438 [AFY77737.1]; Ple7327_2591 [AFY77875.1]; Ple7327_2597 [AFY77881.1]; Ple7327_2647 [AFY77929.1]; Ple7327_2648 [AFY77930.1]; Ple7327_2952 [AFY78191.1]; Ple7327_3144 [AFY78373.1]; Ple7327_3145 [AFY78374.1]; Ple7327_3201 [AFY78427.1]; Ple7327_3305 [AFY78525.1]; Ple7327_3317 [AFY78536.1]; Ple7327_3550 [AFY78752.1]; Ple7327_3962 [AFY79108.1]; Ple7327_4071 [AFY79210.1]; Ple7327_4372 [AFY79483.1]; Ple7327_4381 [AFY79492.1]; Ple7327_4384 [AFY79495.1]; Ple7327_4566 [AFY79662.1]; Ple7327_1601 [AFY76969.1]; Ple7327_1698 [AFY77059.1]; Ple7327_1732 [AFY77087.1]; Ple7327_3554 [AFY78756.1]; Ple7327_3555 [AFY78757.1]; Ple7327_4195 [AFY79325.1]; Ple7327_4362 [AFY79473.1]; Ple7327_4373 [AFY79484.1]
GT5 (2): Ple7327_2954 [AFY78193.1]; Ple7327_3078 [AFY78308.1]
GT8 (1): Ple7327_1393 [AFY76780.1]
GT9 (1): Ple7327_0047 [AFY75537.1]
GT19 (1): Ple7327_1105 [AFY76516.1]
GT25 (1): Ple7327_1791 [AFY77144.1]
GT26 (5): Ple7327_1058 [AFY76473.1]; Ple7327_1378 [AFY76765.1]; Ple7327_2198 [AFY77515.1]; Ple7327_2793 [AFY78057.1]; Ple7327_2802 [AFY78065.1]
GT28 (3): Ple7327_0255 [AFY75723.1]; Ple7327_0258 [AFY75726.1]; Ple7327_1007 [AFY76422.1]
GT35 (2): Ple7327_1483 [AFY76862.1]; Ple7327_4435 [AFY79540.1]
GT39 (1): Ple7327_0892 [AFY76318.1]
GT51 (4): Ple7327_3107 [AFY78337.1]; Ple7327_0838 [AFY76267.1]; Ple7327_3924 [AFY79075.1]; Ple7327_0181 [AFY75658.1]
GT81 (2): Ple7327_1510 [AFY76887.1]; Ple7327_3881 [AFY79038.1]
GT83 (2): Ple7327_0327 [AFY75792.1]; Ple7327_2670 [AFY77951.1]
GT119 (2): Ple7327_0373 [AFY75834.1]; Ple7327_4532 [AFY79632.1]
GT121 (2): Ple7327_3073 [AFY78303.1]; Ple7327_0615 [AFY76048.1]
GTnc (4): Ple7327_1519 [AFY76895.1]; Ple7327_1386 [AFY76773.1]; Ple7327_2027 [AFY77361.1]; Ple7327_4048 [AFY79189.1]
PLnc (1): Ple7327_1968 [AFY77309.1]
CE1 (1): Ple7327_2482 (fragment) [AFY77775.1]
CE4 (1): Ple7327_3396 [AFY78609.1]
CE9 (1): Ple7327_0698 [AFY76128.1]
CE11 (1): Ple7327_1046 [AFY76461.1]
CE14 (1): Ple7327_1371 [AFY76758.1]
CBM48+GH13 (3): Ple7327_0211 [AFY75685.1]; Ple7327_0711 [AFY76141.1]; Ple7327_2568 [AFY77854.1]
CBM50 (1): Ple7327_2445 [AFY77743.1]

Together, these records describe Pleurocapsa sp. PCC 7327.